A KEGG organism pathway
Organism: Candidatus Nitrohelix vancouverensis (Prokaryotes > Bacteria > Nitrospinota > Nitrohelix)
Genes are placed on KEGG's reference pathway by orthology. The organism may not use every step.
Only part of this genome's gene assignments is listed here.

[Reactions]
- Homogentisate => 4-Maleylacetoacetate. Homogentisate + Oxygen <=> 4-Maleylacetoacetate (R02519, EC 1.13.11.5). Catalysed by homogentisate 1,2-dioxygenase: G3M78_02480.

This pathway is Styrene degradation - Candidatus Nitrohelix vancouverensis.
KEGG pathway nva00643
Class: Metabolism > Xenobiotics biodegradation and metabolism
